Path2Models BMID000000140610: Butanoate metabolism
Organism: Schizophyllum commune (strain H4-8 / FGSC 9210)
19 reactions and 23 genes.
The model assigns no subsystems; reactions are grouped by the KEGG pathway of their KEGG reaction, so a group may be only a fragment of its pathway. Arrows are two-way because the pipeline did not curate directions.

- H2O + crotonoyl-CoA(4-) ⇌ (S)-3-hydroxybutanoyl-CoA(4-) in the intracellular. (S)-3-Hydroxybutanoyl-CoA hydro-lyase (EC 4.2.1.-, 4.2.1.116, 4.2.1.17, 4.2.1.55), encoded by SCHCODRAFT_02509648. KEGG R03026.
- H(+) + acetoacetyl-CoA(4-) + NADPH ⇌ (S)-3-hydroxybutanoyl-CoA(4-) + NADP(+) in the intracellular. (S)-3-Hydroxybutanoyl-CoA:NADP+ oxidoreductase (EC 1.1.1.157, 1.1.1.35), encoded by SCHCODRAFT_02630839. KEGG R01976.
- H(+) + NADH(2-) + acetoacetyl-CoA(4-) ⇌ (S)-3-hydroxybutanoyl-CoA(4-) + NAD(+) in the intracellular. (S)-3-Hydroxybutanoyl-CoA:NAD+ oxidoreductase (EC 1.1.1.157, 1.1.1.211, 1.1.1.35), encoded by SCHCODRAFT_02630839. KEGG R01975.
- 2 H(+) + NADH(2-) + succinate(2-) ⇌ 4-oxobutanoate + H2O + NAD(+) in the intracellular. Succinate-semialdehyde:NAD+ oxidoreductase (EC 1.2.1.16, 1.2.1.24), encoded by SCHCODRAFT_02575450. KEGG R00713.
- H(+) + NADH(2-) + crotonoyl-CoA(4-) ⇌ butanoyl-CoA + NAD(+) in the intracellular. Butanoyl-CoA:(acceptor) 2,3-oxidoreductase (EC 1.3.1.44, 1.3.8.1, 1.3.99.2), encoded by SCHCODRAFT_02623930 or SCHCODRAFT_02639639. KEGG R01171.
- H(+) + crotonoyl-CoA(4-) + FADH2 ⇌ H(+) + butanoyl-CoA + FAD in the intracellular. Butanoyl-CoA:oxygen 2-oxidoreductase (EC 1.3.3.6, 1.3.8.1, 1.3.8.7, 1.3.99.-, 1.3.99.2, 1.3.99.3), encoded by SCHCODRAFT_02623930 or SCHCODRAFT_02639639. KEGG R01175.
- 2 H(+) + succinate(2-) + NADPH ⇌ 4-oxobutanoate + H2O + NADP(+) in the intracellular. Succinate-semialdehyde:NADP+ oxidoreductase (EC 1.2.1.16, 1.2.1.79), encoded by SCHCODRAFT_02575450. KEGG R00714.
- 4-oxobutanoate + L-glutamate ⇌ 4-aminobutanoate + 2-oxoglutarate in the intracellular. 4-aminobutanoate:2-oxoglutarate aminotransferase (EC 2.6.1.19), encoded by SCHCODRAFT_02620265. KEGG R01648.
- H(+) + L-glutamate ⇌ CO(2) + 4-aminobutanoate in the intracellular. L-glutamate 1-carboxy-lyase (4-aminobutanoate-forming) (EC 4.1.1.15, 4.1.1.19), encoded by SCHCODRAFT_02636719 or SCHCODRAFT_02626039. KEGG R00261.
- 4-oxobutanoate + L-alanine zwitterion ⇌ 4-aminobutanoate + pyruvate in the intracellular. 4-aminobutyrate transaminase (pyruvate dependent) (EC 2.6.1.-, 2.6.1.96), encoded by SCHCODRAFT_02620265. KEGG R10178.
- H(+) + 2 pyruvate ⇌ CO(2) + 2-acetyllactate in the intracellular. pyruvate:pyruvate acetaldehydetransferase (decarboxylating) (EC 2.2.1.6, 4.1.3.18), encoded by SCHCODRAFT_02608404 or SCHCODRAFT_02511095. KEGG R00006, R00226.
- H(+) + CO(2) + reduced ferredoxin + acetyl-CoA(4-) ⇌ CoA + oxidized ferredoxin + pyruvate in the intracellular. pyruvate:ferredoxin 2-oxidoreductase (CoA-acetylating) (EC 1.2.7.-, 1.2.7.1), encoded by SCHCODRAFT_02499212 or SCHCODRAFT_02643648 or SCHCODRAFT_02609793 or SCHCODRAFT_02608798. KEGG R01196.
- CoA + pyruvate ⇌ acetyl-CoA(4-) + formate in the intracellular. Acetyl-CoA:formate C-acetyltransferase (EC 1.97.1.4, 2.3.1.54), encoded by SCHCODRAFT_02499212 or SCHCODRAFT_02643648 or SCHCODRAFT_02609793 or SCHCODRAFT_02608798. KEGG R00212.
- CoA + acetoacetyl-CoA(4-) ⇌ 2 acetyl-CoA(4-) in the intracellular. Acetyl-CoA:acetyl-CoA C-acetyltransferase (EC 2.3.1.16, 2.3.1.9), encoded by SCHCODRAFT_02622653. KEGG R00238.
- H(+) + CoA + (3S)-3-hydroxy-3-methylglutaryl-CoA(5-) ⇌ acetoacetyl-CoA(4-) + H2O + acetyl-CoA(4-) in the intracellular. acetyl-CoA:acetoacetyl-CoA C-acetyltransferase (thioester-hydrolysing, carboxymethyl-forming) (EC 2.3.3.10, 4.1.3.5), encoded by SCHCODRAFT_02619655. KEGG R01978.
- acetoacetate + succinyl-CoA(5-) ⇌ acetoacetyl-CoA(4-) + succinate(2-) in the intracellular. succinyl-CoA:acetoacetate CoA-transferase (EC 2.8.3.5), encoded by SCHCODRAFT_02607549. KEGG R00410.
- diphosphate(3-) + acetoacetyl-CoA(4-) + AMP ⇌ CoA + acetoacetate + ATP in the intracellular. Acetoacetate:CoA ligase (AMP-forming) (EC 6.2.1.16), encoded by SCHCODRAFT_02621427. KEGG R01357.
- acetoacetate + acetyl-CoA(4-) ⇌ (3S)-3-hydroxy-3-methylglutaryl-CoA(5-) in the intracellular. (S)-3-hydroxy-3-methylglutaryl-CoA acetoacetate-lyase (acetyl-CoA-forming) (EC 4.1.3.4), encoded by SCHCODRAFT_02689521. KEGG R01360.
- succinate(2-) + Ubiquinone ⇌ Ubiquinol + fumarate(2-) in the intracellular. Succinate:ubiquinone oxidoreductase (EC 1.3.5.1), encoded by SCHCODRAFT_02616106 or SCHCODRAFT_02611771 or SCHCODRAFT_02605941 or SCHCODRAFT_02643337. KEGG R02164.